Lysine biosynthesis in Phascolarctobacterium sp. CAG:266 (metagenomic species pangenome msp_0594)
Subsystem of Gut microbiome atlas model msp_0594, a genome-scale metabolic model of Phascolarctobacterium sp. CAG:266 (metagenomic species pangenome msp_0594). It holds 13 reactions.
The model file names no subsystems; reactions are grouped by the subsystem or pathway that their identifiers have in BiGG, VMH, KEGG or MetaCyc, so a group may be only a fragment of its pathway.

reaction | equation | compartment | EC | gene rule | PMID
L-2-Aminoadipate:2-oxoglutarate aminotransferase | 2-Oxoglutarate + L-2-Aminoadipate ⇌ L-Glutamate + 2-Oxoadipate | cytosol | 2.6.1.39 | - | -
Acetyl-L,L-diaminopimelate aminotransferase | 2-Oxoglutarate + N-acetyl-LL-2,6-diaminopimelate ⇌ L-Glutamate + L-2-Acetamido-6-oxopimelate | cytosol | 2.6.1.- | - | -
N-Succinyl-L-2,6-diaminoheptanedioate:2-ocoglytarate | 2-Oxoglutarate + N-Succinyl-L-2,6-diaminopimelate ⇌ L-Glutamate + N-Succinyl-L-2-amino-6-oxopimelate | cytosol | 2.6.1.17 | - | -
Acetyl-CoA:L-2,3,4,5-tetrahydrodipicolinate N2-acetyltransferase | H2O + Acetyl-CoA + tetrahydrodipicolinate ⇌ CoA + L-2-Acetamido-6-oxopimelate | cytosol | 2.3.1.89 | - | -
N6-Acetyl-LL-2,6-diaminoheptanedioate amidohydrolase | H2O + N-acetyl-LL-2,6-diaminopimelate → Acetate + LL-2,6-Diaminopimelate | cytosol | 3.5.1.47 | - | -
LL-2,6-Diaminoheptanedioate 2-epimerase | LL-2,6-Diaminopimelate ⇌ meso-2,6-Diaminopimelate | cytosol | 5.1.1.7 | - | -
meso-2,6-Diaminoheptanedioate carboxy-lyase | H+ + meso-2,6-Diaminopimelate → CO2 + L-Lysine | cytosol | 4.1.1.20 | - | -
N6-(L-1,3-Dicarboxypropyl)-L-lysine:NAD+ oxidoreductase | NADH + 2-Oxoglutarate + L-Lysine + H+ → H2O + NAD + Saccharopine | cytosol | 1.5.1.7 | - | -
UDP-N-acetylmuramoyl-L-alanyl-D-glutamate:meso-2,6- | ATP + meso-2,6-Diaminopimelate + UDP-N-acetylmuramoyl-L-alanyl-D-glutamate → ADP + Phosphate + H+ + UDP-N-acetylmuramoyl-L-alanyl-D-gamma-glutamyl-meso-2-6-diaminopimelate | cytosol | 6.3.2.13 | - | -
UDP-N-acetylmuramoyl-L-alanyl-D-glutamyl-meso-2,6- | ATP + Ala-Ala + UDP-N-acetylmuramoyl-L-alanyl-D-gamma-glutamyl-meso-2-6-diaminopimelate → ADP + Phosphate + H+ + UDP-N-acetylmuramoyl-L-alanyl-D-glutamyl-6-carboxy-L-lysyl-D-alanyl- D-alanine | cytosol | 6.3.2.10, 6.3.2.15 | - | -
LL-2,6-diaminoheptanedioate:2-oxoglutarate aminotransferase | 2-Oxoglutarate + LL-2,6-Diaminopimelate → H2O + L-Glutamate + H+ + tetrahydrodipicolinate | cytosol | 2.6.1.83 | - | -
2,3,4,5-Tetrahydrodipicolinate:NAD+ oxidoreductase | NAD + tetrahydrodipicolinate ⇌ NADH + H+ + Dihydrodipicolinate | cytosol | 1.3.1.26 | - | -
2,3,4,5-Tetrahydrodipicolinate:NADP+ oxidoreductase | NADP + tetrahydrodipicolinate ⇌ NADPH + H+ + Dihydrodipicolinate | cytosol | 1.3.1.26 | - | -